Pathway: Quorum sensing - Cronobacter malonaticus LMG 23826
KEGG pathway cmj02024
Organism: Cronobacter malonaticus LMG 23826 (Prokaryotes > Bacteria > Enterobacteria > Cronobacter)
The steps and any description are KEGG's general ones. This genome's genes are matched to them by orthology.
Class: Cellular Processes > Cellular community - prokaryotes

Quorum sensing (QS) is a regulatory system that allows bacteria to share information about cell density and adjust gene expression accordingly. All QS bacteria produce and release chemical signal molecules called autoinducers (AIs) that increase in concentration as a function of cell density. The most commonly studied AIs belong to one of the following three categories: acylated homoserine lactones, also referred to as AI-1, used by Gram-negative bacteria; peptide signals, used by Gram-positive bacteria; and AI-2, used by both Gram-negative and Gram-positive bacteria. QS can be divided into at least 4 steps: production of AIs by the bacterial cell; release of AIs, either actively or passively, into the surrounding environment; recognition of AIs by specific receptors; and leading to changes in gene regulation once they exceed a threshold concentration. The processes controlled by QS include virulence, competence, conjugation, antibiotic production, motility, sporulation, and biofilm formation.

Interactions and regulation (reference wiring, genes placed by orthology):
AFK66_004490 [glrK] activates AFK66_004500 [glrR] by phosphorylation.
AFK66_004015 [luxS] is linked to R-THMF (relation type not given).
AFK66_008585 [rpfF] is linked to AFK66_008590 [gmr] via cis-2-Dodecenoic acid.
AFK66_008590 [gmr] acts indirectly on AFK66_021090 [bapA]/AFK66_023100 [bapA].
AFK66_001555 [crp] induces expression of AFK66_002115 [zur].

Genes:
AFK66_004015: S-ribosylhomocysteinase [K07173; EC 4.4.1.21]
hfq (AFK66_002465): RNA chaperone Hfq [K03666]
AFK66_008465: anthranilate synthase [K01657; EC 4.1.3.27]
AFK66_004245: phospho-2-dehydro-3-deoxyheptonate aldolase [K01626; EC 2.5.1.54]
AFK66_011035: phospho-2-dehydro-3-deoxyheptonate aldolase [K01626; EC 2.5.1.54]
AFK66_013435: phospho-2-dehydro-3-deoxyheptonate aldolase [K01626; EC 2.5.1.54]
AFK66_004490: histidine kinase [K07711; EC 2.7.13.3]
AFK66_004500: response regulator GlrR [K07715]
AFK66_007435: transcriptional regulator [K02403]
AFK66_007440: transcriptional regulator [K02402]
AFK66_013680: two-component system response regulator [K07667]
AFK66_007300: LuxR family transcriptional regulator [K07782]
AFK66_010145: spermidine/putrescine ABC transporter substrate-binding protein [K02055]
AFK66_010130: spermidine/putrescine ABC transporter permease [K02053]
AFK66_010135: spermidine/putrescine ABC transporter permease [K02054]
AFK66_010140: spermidine/putrescine ABC transporter ATP-binding protein [K02052]
AFK66_001145: leucine ABC transporter subunit substrate-binding protein LivK [K01999]
AFK66_001160: branched-chain amino acid transporter permease subunit LivH [K01997]
livM (AFK66_001165): branched-chain amino acid ABC transporter permease [K01998]
livG (AFK66_001170): ABC transporter ATP-binding protein [K01995]
livF (AFK66_001175): ABC transporter ATP-binding protein [K01996]
AFK66_021645: helix-turn-helix transcriptional regulator [K07781]
AFK66_008585: enoyl-CoA hydratase [K13816]
AFK66_008590: RNase II stability modulator [K14051; EC 3.1.4.52]
AFK66_021090: Ig-like domain repeat protein [K20276]
AFK66_007960: long-chain fatty acid--CoA ligase [K01897; EC 6.2.1.3]
AFK66_021885: AMP-dependent synthetase [K01897; EC 6.2.1.3]
AFK66_001555: Crp/Fnr family transcriptional regulator [K10914]
AFK66_002115: zinc uptake transcriptional repressor [K09823]
ribA (AFK66_008525): GTP cyclohydrolase [K01497; EC 3.5.4.25]
ribD (AFK66_014790): bifunctional diaminohydroxyphosphoribosylaminopyrimidine deaminase/5-amino-6-(5-phosphoribosylamino)uracil reductase [K11752; EC 3.5.4.26, 1.1.1.193]
AFK66_010000: hypothetical protein [K09936]
AFK66_015140: hypothetical protein [K09936]
AFK66_015145: hypothetical protein [K09936]
AFK66_008905: transporter [K18139]
AFK66_008360: peptide ABC transporter substrate-binding protein [K15580]
AFK66_008745: peptide ABC transporter substrate-binding protein [K15580]
AFK66_012430: peptide ABC transporter substrate-binding protein [K15580]
oppB (AFK66_008365): oligopeptide transporter permease [K15581]
AFK66_008370: peptide ABC transporter permease [K15582]
oppD (AFK66_008375): oligopeptide transporter ATP-binding component [K15583]
AFK66_008380: peptide ABC transporter ATP-binding protein [K10823]
AFK66_010195: ABC transporter substrate-binding protein [K02035]
AFK66_009965: ABC transporter permease [K02033]
AFK66_010200: peptide ABC transporter permease [K02033]
AFK66_009960: peptide ABC transporter permease [K02034]
AFK66_010205: ABC transporter permease [K02034]
AFK66_010210: ABC transporter ATP-binding protein [K02031, K02032]
AFK66_019750: membrane protein insertase YidC [K03217]
secE (AFK66_018470): preprotein translocase subunit SecE [K03073]
secG (AFK66_017815): preprotein translocase subunit SecG [K03075]
secY (AFK66_001800): preprotein translocase subunit SecY [K03076]
yajC (AFK66_014820): preprotein translocase subunit YajC [K03210]
secA (AFK66_016090): preprotein translocase subunit SecA [K03070; EC 7.4.2.8]
AFK66_001110: signal recognition particle-docking protein FtsY [K03110]
AFK66_000485: preprotein translocase subunit SecB [K03071]
AFK66_004210: signal recognition particle [K03106; EC 3.6.5.4]
AFK66_023100: Ig-like domain repeat protein [K20276]

Compounds on the reference map, across all species:
Oxygen; Orthophosphate; Sulfate; Succinate semialdehyde; 4-Aminobutanoate; L-Noradrenaline; L-Adrenaline; L-Fucose; N-Butyryl-L-homoserine lactone; N-(3-Oxooctanoyl)homoserine lactone; N-Heptanoylhomoserine lactone; N-(3-Hydroxy-7-cis-tetradecenoyl)homoserine lactone; 2-Heptyl-3-hydroxy-quinolone; AI-2; 3',5'-Cyclic diGMP; CAI-1; N-Acyl-L-homoserine lactone; cis-11-Methyl-2-dodecenoic acid; 2-Heptyl-4(1H)-quinolone; N-(4-Coumaroyl)-L-homoserine lactone; (4S)-4-Hydroxy-5-phosphooxypentane-2,3-dione; N-(3-Hydroxybutanoyl)-L-homoserine lactone; N-Hexanoyl-L-homoserine lactone; N-(3-Oxohexanoyl)-L-homoserine lactone; N-Octanoyl-L-homoserine lactone; N-3-Hydroxyoctanoyl-L-homoserine lactone; N-3-Oxo-dodecanoyl-L-homoserine lactone; cis-2-Dodecenoic acid; AIP-1; CSP; CSP; Blp; SHP2; SHP3; cCF10; iCF10; cAD1; iAD1; ComX pheromone; PhrA pentapeptide; PhrC pentapeptide; PhrE pentapeptide; PhrF pentapeptide; PhrG pentapeptide; PhrH pentapeptide; PhrK pentapeptide; NprX peptide; PapR peptide; AIP-2; AIP-3; AIP-4; AgrD peptide; AgrD1 peptide; GBAP; R-THMF

Related pathways:
Flagellar assembly
